# Vancomycin resistance - Carnobacterium maltaromaticum
KEGG pathway cml01502
Organism: Carnobacterium maltaromaticum (Prokaryotes > Bacteria > Bacilli > Carnobacterium)
Projected from a reference pathway through KEGG orthologs, so not all of it need apply to this organism.
Class: Human Diseases > Drug resistance: antimicrobial

Vancomycin (VCM) is a glycopeptide antibiotic agent that inhibits the synthesis of peptidolgycan in the production of bacterial cell walls. It is active in most Gram-positive bacteria and acts by binding to the D-Ala-D-Ala C-terminus of pentapeptide, thus blocking the addition of subunits to the peptidoglycan backbone. The resistance to VCM was first described among enterococci in the late 1980s in Europe. Subsequently, vancomycin-resistant enteococci (VRE) have been observed in many countries. The genes encoding resistance are carried on plasmids that can tranfer themselves from cell to cell and on tranponsons that can jump from plamids to the chromosome. Up to now, at least six resistance operon types are characterized, namely VanA, VanB, VanC, VanD, VanE and VanG. The VanA and VanB operons are detected on plasmids or in the chromosome, whereas the rest are found in the chromosome. In addition, Streptomyces, which is non-pathogenic, non-glycopeptide-producing actinomycete, also shows high-level resistance to VCM. In Streptomyces, novel genes (vanK and vanJ) are characterized with no counterparts found in the resistance clusters of pathogenic bacteria. The expression of vancomycin resistance pathway is induced by the VanS-VanR two component system, and D-Ala-D-Lac or D-Ala-D-Ser dipsipeptides are formed in place of D-Ala-D-Ala dipeptide. Thus, VCM cannot bind to pentadepsipeptide[D-Lac] or pentadepsipeptide[D-Ser]. The D-Ala-D-Lac variation shows high levels of resistance to VCM, especially in VanA type, wheras the D-Ala-D-Ser variation shows low levels of resistance. The modified pepidoglycan can interact with cross-linking enzymes (PBPs), thus cell wall is successfully formed.

## Genes
- ddlA (BN424_2840): D-alanine--D-alanine ligase A [K01921; EC 6.3.2.4]
- ddl (BN424_585): D-alanine--D-alanine ligase [K01921; EC 6.3.2.4]
- alr (BN424_591): alanine racemase [K01775; EC 5.1.1.1]
- murF (BN424_587): UDP-N-acetylmuramoyl-tripeptide--D-alanyl-D-alanine ligase family protein [K01929; EC 6.3.2.10]
- mraY (BN424_1191): phospho-N-acetylmuramoyl-pentapeptide-transferase [K01000; EC 2.7.8.13]
- murG (BN424_1193): undecaprenyldiphospho-muramoylpentapeptide beta-N-acetylglucosaminyltransferase [K02563; EC 2.4.1.227]
- BN424_840: D-alanyl-D-alanine carboxypeptidase family protein [K07260; EC 3.4.17.14]
